Oxidative phosphorylation in Alteromonas genovensis

Class: Energy metabolism. Proteins placed by automatic annotation (unreviewed entries).

Member: cytochrome-c oxidase (EC 7.1.1.9). Genes: ctaD (GTQ48_07910, A0A6N9TDS6), ccoN (GTQ48_08845, A0A6N9TJC0)
  4 Fe(II)-[cytochrome c] + O2 + 8 H(+)(in) = 4 Fe(III)-[cytochrome c] + 2 H2O + 4 H(+)(out) [RHEA:11436]
Other members. Genes: ccoP (GTQ48_08860, A0A6N9TGN8)
